Organism: Homo sapiens

Components:
NEMP2 (Nuclear envelope integral membrane protein 2, UniProt A6NFY4)
TSPAN12 (Tetraspanin-12, UniProt O95859)
CHRNA4 (Neuronal acetylcholine receptor subunit alpha-4, UniProt P43681)
LMBR1L (Protein LMBR1L, UniProt Q6UX01)
TMEM117 (Transmembrane protein 117, UniProt Q9H0C3)
GPR27 (Probable G protein-coupled receptor 27, UniProt Q9NS67)

hu.MAP: huMAP3_05766.1
Evidence: machine learning method evidence used in automatic assertion (ECO:0008004)

Complex: Predicted complex CHRNA4-GPR27-LMBR1L-NEMP2 and others
Complex Portal accession: CPX-17791